Pathway: Biosynthesis of various plant secondary metabolites - Yersinia ruckeri YRB
KEGG pathway yru00999
Organism: Yersinia ruckeri YRB (Prokaryotes > Bacteria > Enterobacteria > Yersinia)
The steps and any description are KEGG's general ones. This genome's genes are matched to them by orthology.
Class: Metabolism > Biosynthesis of other secondary metabolites

## Reactions
L-Methionine => S-Adenosyl-L-methionine. Orthophosphate + Diphosphate + S-Adenosyl-L-methionine <=> ATP + L-Methionine + H2O (R00177, EC 2.5.1.6). Catalysed by S-adenosylmethionine synthetase: metK (BD65_1297).
3-Dehydroshikimate => 3,5-Dehydroshikimate. 3-Dehydroshikimate + NADP+ <=> 3,5-Dehydroshikimate + NADPH + H+ (R12885, EC 1.1.1.25). Catalysed by shikimate dehydrogenase: BD65_1352, aroE (BD65_2246).
